# Predicted complex KIR2DL4-SPPL2A-TGFA
Organism: Homo sapiens
Complex Portal accession: CPX-16866

Components:
1. TGFA (Protransforming growth factor alpha, UniProt P01135)
2. SPPL2A (Signal peptide peptidase-like 2A, UniProt Q8TCT8)
3. KIR2DL4 (Killer cell immunoglobulin-like receptor 2DL4, UniProt Q99706)

hu.MAP: huMAP3_10978.1
Evidence: machine learning method evidence used in automatic assertion (ECO:0008004)